Histidine metabolism in Jingyaoa shaoxingensis
Subsystem of 2763671.3 (emmamglass/ProbioticsAndWomensHealth), a genome-scale metabolic model of Jingyaoa shaoxingensis. It holds 13 reactions and 15 genes.
The model file names no subsystems; reactions are grouped by the subsystem or pathway that their identifiers have in BiGG, VMH, KEGG or MetaCyc, so a group may be only a fragment of its pathway.
Gene identifiers with a prefix, such as blab:EYS05_02130, appear to be sequence matches in KEGG and can belong to other species.

- Imidazole acetaldehyde + H2O + NAD <-> 4-Imidazoleacetate + NADH + 2 H+ in the cytosol. Imidazole acetaldehyde:NAD+ oxidoreductase (EC 1.2.1.3), encoded by blab:EYS05_02130.
- 4-Imidazolone-5-propanoate + H2O -> N-Formimino-L-glutamate in the cytosol. 4-imidazolone-5-propanoate amidohydrolase (EC 3.5.2.7), encoded by csx:CSING_05630.
- 5-Formiminotetrahydrofolate + L-Glutamate <-> N-Formimino-L-glutamate + Tetrahydrofolate in the cytosol. 5-Formiminotetrahydrofolate:L-glutamate N-formiminotransferase (EC 2.1.2.5), encoded by ttr:Tter_0694.
- ATP + PRPP -> PPi + H+ + Phosphoribosyl-ATP in the cytosol. Phosphoribosyladenosine Triphosphate:Pyrophosphate Phosphoribosyltransferase (EC 2.4.2.17), encoded by pxv:FXF36_12485 or rum:CK1_07890.
- Phosphoribosyl-ATP + H2O -> PPi + Phosphoribosyl-AMP + 2 H+ in the cytosol. Phosphoribosyl-Atp Pyrophosphatase (EC 3.6.1.31), encoded by blab:EYS05_15300.
- H2O + Phosphoribosyl-AMP <-> phosphoribosylformiminoaicar-phosphate in the cytosol. 1-(5-phospho-D-ribosyl)-AMP 1,6-hydrolase (EC 3.5.4.19), encoded by blab:EYS05_15300.
- phosphoribosylformiminoaicar-phosphate <-> phosphoribulosylformimino-AICAR-phosphate in the cytosol. 1-(5-Phosphoribosyl)-5-[(5-Phosphoribosylamino)Methylideneamino]Imidazole-4-Carboxamide Ketol-Isomerase (EC 5.3.1.16), encoded by cls:CXIVA_05560.
- L-Glutamine + phosphoribulosylformimino-AICAR-phosphate -> D-erythro-imidazol-glycerol-phosphate + AICAR + L-Glutamate + H+ in the cytosol. GLUTAMIDOTRANS-RXN (EC 2.4.2.-, 4.1.3.-, 4.3.2.10), encoded by rix:RO1_22350 or cls:CXIVA_02790.
- L-Glutamate + imidazole acetol-phosphate <-> 2-Oxoglutarate + L-histidinol-phosphate in the cytosol. 5-Amino-2-oxopentanoate:2-oxoglutarate aminotransferase (EC 2.6.1.9), encoded by rum:CK1_23240.
- L-histidinol-phosphate + H2O -> L-Histidinol + Phosphate in the cytosol. HISTIDPHOS-RXN (EC 3.1.3.15), encoded by cbol:CGC65_03015 or rho:RHOM_05155 or dfg:B0537_03745.
- NAD + L-Histidinol <-> NADH + H+ + L-Histidinal in the cytosol. Histidinol dehydrogenase (EC 1.1.1.23), encoded by rgn:RGna_03510.
- L-Histidinal + H2O + NAD <-> L-Histidine + NADH + 2 H+ in the cytosol. Histidinal dehydrogenase (EC 1.1.1.23), encoded by rgn:RGna_03510.
- D-erythro-imidazol-glycerol-phosphate -> imidazole acetol-phosphate + H2O in the cytosol. D-erythro-1-(Imidazol-4-yl)glycerol 3-phosphate hydro-lyase (EC 4.2.1.19), encoded by rob:CK5_26360.